Exchange and demand reactions in Alicyclobacillus mali NBRC 102425
Subsystem of EMBL GEMs Alicyclobacillus mali NBRC 102425, a genome-scale metabolic model of Alicyclobacillus mali NBRC 102425. It holds 165 reactions.

Boundary reactions, extracellular space, both ways: D-Glucose; H2O; 2-Dehydro-D-gluconate; H+; 2-Phosphoglycolate; 3,4-Dihydroxybenzoate; L-Leucine; 3 Hydroxyphenylacetic acid; 4-Hydroxybenzaldehyde; 4-Hydroxybenzoate; Chloride; L-alanine-D-glutamate-meso-2,6-diaminoheptanedioate-D-alanine; L-Arabinose; L Arabinitol; 4-Aminobutanoate; Acetaldehyde; Acetate; Choline; Phosphate; Ammonium; Acetamide; D-Alanyl-D-alanine; L-Cysteine; D-Alanine; L-Arginine; Allantoin; Cys-Gly; Maltose; Maltotriose; N-Acetyl-D-glucosamine(anhydrous)N-Acetylmuramic acid; D Arabinose; Fe3+; L-Lysine; Ornithine; Arsenite; Arsenate; Potassium; L-Proline; Beta-Alanine; Methanol; Butanol; Butanesulfonate; Butanesulfonate; Butyrate (n-C4:0); Benzaldehyde; Benzoate; Calcium; 1,5-Diaminopentane; Catechol; Magnesium; Mn2+; Co2+; Zinc; Formate; Oxalate; CO2; Cu2+; Cu+; Cyanate; O2; Diacetyl; Decanoate (n-C10:0); D-Lactate; Dimethyl sulfide; Dimethyl sulfoxide; D-Serine; D-Galacturonate; Octadecanoate (n-C18:0); Ethanolamine; Ethanesulfonate; Ethanesulfonate; Ethanol; H2; Fe2+; Formamide; D-Fructose; L-Fucose; D-Galactose; L-Galactonate; Galactitol; Reduced glutathione; D Gluconate; D-Glucuronate; Beta-1,3/1,4-glucan (Barley, n=6, Glc beta1->3,4 Glc); Beta-1,3/1,4-glucan (Barley, n=4, Glc beta1->3,4 Glc); Glycerol 3-phosphate; Glycine betaine; Glycolate; Glycerol; Oxidized glutathione; Hydrogen peroxide; Guanine; Hydrogen sulfide; Protoheme; Hexanesulfonate; L-Histidine; 4-Hydroxyphenylacetate; Hypoxanthine; Taurine; Isobutyrate; L-Isoleucine; Myo-Inositol; Isethionic acid; Isethionate; Alpha L Arabinan; Lactose; L-Lactate; Laminaribiose; D-Malate; Maltotetraose; D-Mannose; Two linked disacharide pentapeptide murein units (uncrosslinked, middle of chain); Two disacharide linked murein units, pentapeptide crosslinked tetrapeptide (A2pm->D-ala) (middle of chain); Two disacharide linked murein units, pentapeptide corsslinked tripeptide (A2pm->A2pm) (middle of chain); Three linked disacharide pentapeptide murein units (uncrosslinked, middle of chain); Three disacharide linked murein units (pentapeptide crosslinked tetrapeptide (A2pm->D-ala) tetrapeptide corsslinked tetrapeptide (A2pm->D-ala)) (middle of chain); Two disacharide linked murein units, tetrapeptide corsslinked tetrapeptide (A2pm->D-ala) (middle of chain); Three disacharide linked murein units (tetrapeptide crosslinked tetrapeptide (A2pm->D-ala) & tetrapeptide corsslinked tetrapeptide (A2pm->D-ala)) (middle of chain); Two linked disacharide pentapeptide and tetrapeptide murein units (uncrosslinked, middle of chain); Two linked disacharide tetrapeptide murein units (uncrosslinked, middle of chain); Two linked disacharide tetrapeptide and tripeptide murein units (uncrosslinked, middle of chain); Two linked disacharide pentapeptide and tripeptide murein units (uncrosslinked, middle of chain); Melibiose; D-Mannitol; Undecaprenyl-diphospho-N-acetylmuramoyl-(N-acetylglucosamine)-L-ala-D-glu-meso-2,6-diaminopimeloyl-D-ala-D-ala; Undecaprenyl diphosphate; Methanesulfonate; Nitrite; Nitrate; Nitric oxide; Octanoate (n-C8:0); Phenylacetic acid; Phthiocerol dimycocerosate A (Mtb); Propionate (n-C3:0); Putrescine; Pyruvate; Sulfate; L-Valine; Raffinose; Spermidine; Salmochelin-S4-Fe-III; Salmochelin-S4; D-Sorbitol; Sulfite; Sulfur; Sulfoacetate; Sulfoacetate; Thiamin; Toluene; Thiosulfate.
Boundary reactions, extracellular space, both ways: Undecaprenyl phosphate; Uracil; Xylan (12 backbone units, 3 glcur side chain); Xylan (4 backbone units, 1 glcur side chain); Xylan (8 backbone units, 2 glcur side chain); Xylotriose; D-Xylose; Xylobiose; L-Xylulose.
Boundary reactions, cytosol, leaves the system: 2-Octaprenyl-6-hydroxyphenol; P-Cresol; 4-Hydroxy-benzyl alcohol; 5'-deoxyribose; Aminoacetaldehyde; Siroheme.